# Nutrient uptake > metal homeostasis > iron > iron storage

Organism: Lonicera japonica
Source: MapMan bin assignment (PLAZA 5.0)

Nutrient uptake > metal homeostasis > iron > iron storage > non-haem ferritin (3):
Lj1A960T75, Lj8C63T4, Lj2C69T3

Nutrient uptake > metal homeostasis > iron > iron storage > iron transporter (PIC) (1):
- Lj9C321G12

Nutrient uptake > metal homeostasis > iron > iron storage > iron transporter (VIT) (1):
- Lj3A863T39

Identifier: 25.4.2.4
Parent bin: Nutrient uptake > metal homeostasis > iron
Child terms with annotated genes: Nutrient uptake > metal homeostasis > iron > iron storage > non-haem ferritin (3); Nutrient uptake > metal homeostasis > iron > iron storage > iron transporter (PIC) (1); Nutrient uptake > metal homeostasis > iron > iron storage > iron transporter (VIT) (1)
